L-phenylalanine degradation in Leeuwenhoekiella aestuarii

Class: Amino-acid degradation. Proteins placed by automatic annotation (unreviewed entries).

Other members. Genes: DSM04_102322 (A0A4Q0NX61)
